A KEGG organism pathway
Organism: Clupea harengus (Atlantic herring) (Eukaryotes > Animals > Fishes > other Teleostei)
Derived from the reference map by orthology, which does not show that the pathway is active here.

[Reaction sequence 1]
Step 1: Lactosylceramide => Lc3Cer. UDP-N-acetyl-D-glucosamine + Lactosylceramide <=> UDP + Lc3Cer (R05971, EC 2.4.1.206). Catalysed by beta-1,3-N-acetylglucosaminyltransferase 5: b3gnt5a (105913197), b3gnt5b (122131910).
Step 2: Lc3Cer => Lc4Cer. UDP-D-galactose + Lc3Cer <=> UDP + Lc4Cer (R06006, EC 2.4.1.86). Catalysed by beta-1,3-galactosyltransferase 1: b3galt1b (105907985), 105911962; beta-1,3-galactosyltransferase 2: 105896338.

[Further reactions]
- Lc3Cer => Paragloboside. UDP-D-galactose + Lc3Cer <=> UDP + Paragloboside (R05977, EC 2.4.1.275, 2.4.1.-). Catalysed by beta-1,4-galactosyltransferase 1: b4galt1l (105888623), b4galt1 (105903513), 105913335, 105913336, 105913337; beta-1,4-galactosyltransferase 2: b4galt2 (105898933); beta-1,4-galactosyltransferase 3: b4galt3 (105890620), si:dkey-199f5.8 (105891829); beta-1,4-galactosyltransferase 4: b4galt4 (105904396).
- Lc4Cer => 3'-isoLM1. CMP-N-acetylneuraminate + Lc4Cer <=> CMP + 3'-isoLM1 (R06153, EC 2.4.3.6). Catalysed by N-acetyllactosaminide alpha-2,3-sialyltransferase (sialyltransferase 6): 105895216; beta-galactoside alpha-2,3-sialyltransferase (sialyltransferase 4C): st3gal4 (105899500).
- Paragloboside => nLc5Cer. UDP-N-acetyl-D-glucosamine + Paragloboside <=> UDP + nLc5Cer (R05975, EC 2.4.1.149). Catalysed by beta-1,3-N-acetylglucosaminyltransferase 3: 105910708.
- nLc5Cer => nLc6Cer. UDP-D-galactose + nLc5Cer <=> UDP + nLc6Cer (R06033, EC 2.4.1.-). Catalysed by beta-1,4-galactosyltransferase 1: b4galt1l, b4galt1, 105913335, 105913336, 105913337; beta-1,4-galactosyltransferase 3: b4galt3, si:dkey-199f5.8; beta-1,4-galactosyltransferase 4: b4galt4.
- nLc6Cer => nLc7Cer. UDP-N-acetyl-D-glucosamine + nLc6Cer <=> UDP + nLc7Cer (R05974, EC 2.4.1.149). Catalysed by beta-1,3-N-acetylglucosaminyltransferase 3: 105910708.
- VI2Fuc-nLc6 => (Gal)3 (Glc)1 (GlcNAc)2 (LFuc)2 (Cer)1. GDP-L-fucose + VI2Fuc-nLc6 <=> GDP + G00081 (R06076, EC 2.4.1.152). Catalysed by 4-galactosyl-N-acetylglucosaminide 3-alpha-L-fucosyltransferase: 105891587.
- (Gal)3 (Glc)1 (GlcNAc)2 (LFuc)2 (Cer)1 => Trifucosyl Lewis y. GDP-L-fucose + G00081 <=> GDP + Trifucosyl Lewis y (R06227, EC 2.4.1.152). Catalysed by 4-galactosyl-N-acetylglucosaminide 3-alpha-L-fucosyltransferase: 105891587.
- nLc6Cer => V3Fuc-nLc6Cer. GDP-L-fucose + nLc6Cer <=> GDP + V3Fuc-nLc6Cer (R06038, EC 2.4.1.152). Catalysed by 4-galactosyl-N-acetylglucosaminide 3-alpha-L-fucosyltransferase: 105891587.
- V3Fuc-nLc6Cer => V3Fuc,III3Fuc-nLc6Cer. GDP-L-fucose + V3Fuc-nLc6Cer <=> GDP + V3Fuc,III3Fuc-nLc6Cer (R06221, EC 2.4.1.152). Catalysed by 4-galactosyl-N-acetylglucosaminide 3-alpha-L-fucosyltransferase: 105891587.
- nLc6Cer => III3Fuc-nLc6Cer. GDP-L-fucose + nLc6Cer <=> GDP + III3Fuc-nLc6Cer (R06230, EC 2.4.1.152). Catalysed by 4-galactosyl-N-acetylglucosaminide 3-alpha-L-fucosyltransferase: 105891587.
- IV2Fuc-nLc4Cer => III3,IV2Fuc-nLc4Cer. GDP-L-fucose + IV2Fuc-nLc4Cer <=> GDP + III3,IV2Fuc-nLc4Cer (R06095, EC 2.4.1.152). Catalysed by 4-galactosyl-N-acetylglucosaminide 3-alpha-L-fucosyltransferase: 105891587.
- Paragloboside => III3Fuc-nLc4Cer. GDP-L-fucose + Paragloboside <=> GDP + III3Fuc-nLc4Cer (R06025, EC 2.4.1.152). Catalysed by 4-galactosyl-N-acetylglucosaminide 3-alpha-L-fucosyltransferase: 105891587.
- Sialyl-3-paragloboside => 3',8'-LD1. CMP-N-acetylneuraminate + Sialyl-3-paragloboside <=> CMP + 3',8'-LD1 (R06032, EC 2.4.3.8). Catalysed by alpha-N-acetylneuraminate alpha-2,8-sialyltransferase (sialyltransferase 8A): st8sia1 (105889648), 105892372.
- Sialyl-3-paragloboside => IV3NeuAc,III3Fuc-nLc4Cer. GDP-L-fucose + Sialyl-3-paragloboside <=> GDP + IV3NeuAc,III3Fuc-nLc4Cer (R06075, EC 2.4.1.-). Catalysed by galactoside alpha-1,3-fucosyltransferase 7: 105912635.
- nLc8Cer => (Gal)4 (Glc)1 (GlcNAc)3 (LFuc)1 (Cer)1. GDP-L-fucose + nLc8Cer <=> GDP + G00084 (R06039, EC 2.4.1.152). Catalysed by 4-galactosyl-N-acetylglucosaminide 3-alpha-L-fucosyltransferase: 105891587.
- (Gal)4 (Glc)1 (GlcNAc)3 (LFuc)1 (Cer)1 => (Gal)4 (Glc)1 (GlcNAc)3 (LFuc)2 (Cer)1. GDP-L-fucose + G00084 <=> GDP + G00085 (R06222, EC 2.4.1.152). Catalysed by 4-galactosyl-N-acetylglucosaminide 3-alpha-L-fucosyltransferase: 105891587.
- (Gal)4 (Glc)1 (GlcNAc)3 (LFuc)2 (Cer)1 => (Gal)4 (Glc)1 (GlcNAc)3 (LFuc)3 (Cer)1. GDP-L-fucose + G00085 <=> GDP + G00086 (R06224, EC 2.4.1.152). Catalysed by 4-galactosyl-N-acetylglucosaminide 3-alpha-L-fucosyltransferase: 105891587.

Name of this pathway: Glycosphingolipid biosynthesis - lacto and neolacto series - Clupea harengus (Atlantic herring)
KEGG pathway char00601
Class: Metabolism > Glycan biosynthesis and metabolism

[Modules complete in this genome]
- Glycosphingolipid biosynthesis, lacto-series, LacCer => Lc4Cer (M00070)
- Glycosphingolipid biosynthesis, neolacto-series, LacCer => nLc4Cer (M00071)
